MapMan bin: Coenzyme metabolism > iron-sulfur cluster assembly machinery > cytosolic CIA system
Species: Avicennia marina
Database: MapMan bin assignment (PLAZA 5.0)
Identifier: 7.11.3
Parent bin: Coenzyme metabolism > iron-sulfur cluster assembly machinery
Child terms with annotated genes: Coenzyme metabolism > iron-sulfur cluster assembly machinery > cytosolic CIA system > assembly phase (4); Coenzyme metabolism > iron-sulfur cluster assembly machinery > cytosolic CIA system > transfer phase (7)

Coenzyme metabolism > iron-sulfur cluster assembly machinery > cytosolic CIA system > assembly phase (4):
MSTRG.24071 MSTRG.15289 MSTRG.1768 MSTRG.3108

Coenzyme metabolism > iron-sulfur cluster assembly machinery > cytosolic CIA system > transfer phase (7):
MSTRG.11027, MSTRG.10364, MSTRG.14600, MSTRG.26639, MSTRG.13896, MSTRG.13111, MSTRG.23526
